Organism: Labrys KNU-23, genome GCF_008330945.1 (Alphaproteobacteria); 1 of 1 orthologous groups of one pathway present.

- Eda, 2-keto-3-deoxy-6-phosphogluconate aldolase (COG0800; EC 4.1.2.14): FZC33_RS08505 (WP_149250469.1, 218 aa), FZC33_RS18315 (WP_187829792.1, 213 aa), FZC33_RS21555 (WP_149252941.1, 214 aa)

Pathway or system: Entner-Doudoroff pathway.
